Glyoxylate and dicarboxylate metabolism in Enterobacter kobei
Subsystem of EMBL GEMs Enterobacter kobei, a genome-scale metabolic model of Enterobacter kobei. It holds 3 reactions and 3 genes.
The model file names no subsystems; reactions are grouped by the subsystem or pathway that their identifiers have in BiGG, VMH, KEGG or MetaCyc, so a group may be only a fragment of its pathway.

- Glycolate + O2 → Glyoxylate + Hydrogen peroxide in the cytosol. Glycolate oxidase (EC 1.1.3.15), encoded by WP_088222013.1.
- Glyoxylate + H2O + NAD+ → 2 H+ + NADH + Oxalate in the cytosol. Glyoxylate oxidase, encoded by WP_088219464.1.
- Glyoxylate + H2O + O2 → H+ + Hydrogen peroxide + Oxalate in the cytosol. Glyoxylate dehydrogenase (EC 1.2.3.5), encoded by WP_088220637.1.